A KEGG organism pathway
Organism: Gordonia terrae (Prokaryotes > Bacteria > Actinomycetota > Gordonia)
The steps and any description are KEGG's general ones. This genome's genes are matched to them by orthology.

[Reactions]
  3-Hydroxy-3-(4-methylpent-3-en-1-yl)glutaryl-CoA => 7-Methyl-3-oxo-6-octenoyl-CoA. 3-Hydroxy-3-(4-methylpent-3-en-1-yl)glutaryl-CoA <=> 7-Methyl-3-oxo-6-octenoyl-CoA + Acetate (R08090, EC 4.1.3.4). Catalysed by hydroxymethylglutaryl-CoA lyase: BCM27_06740, BCM27_14520.
  7-Methyl-3-oxo-6-octenoyl-CoA => 5-Methylhex-4-enoyl-CoA. 7-Methyl-3-oxo-6-octenoyl-CoA + CoA <=> 5-Methylhex-4-enoyl-CoA + Acetyl-CoA (R08091, EC 2.3.1.16). Catalysed by acetyl-CoA acyltransferase: BCM27_02400, BCM27_07960, BCM27_13710, BCM27_17745, BCM27_20460, BCM27_20555.
  (2E)-5-Methylhexa-2,4-dienoyl-CoA => 3-Hydroxy-5-methylhex-4-enoyl-CoA. (2E)-5-Methylhexa-2,4-dienoyl-CoA + H2O <=> 3-Hydroxy-5-methylhex-4-enoyl-CoA (R08093, EC 4.2.1.17). Catalysed by enoyl-CoA hydratase: BCM27_05005, BCM27_16835, BCM27_21650; 3-hydroxyacyl-CoA dehydrogenase / enoyl-CoA hydratase / 3-hydroxybutyryl-CoA epimerase: BCM27_17615, BCM27_23315.
  3-Hydroxy-5-methylhex-4-enoyl-CoA => 5-Methyl-3-oxo-4-hexenoyl-CoA. 3-Hydroxy-5-methylhex-4-enoyl-CoA + NAD+ <=> 5-Methyl-3-oxo-4-hexenoyl-CoA + NADH + H+ (R08094, EC 1.1.1.35). Catalysed by 3-hydroxyacyl-CoA dehydrogenase / enoyl-CoA hydratase / 3-hydroxybutyryl-CoA epimerase: BCM27_17615, BCM27_23315.
  5-Methyl-3-oxo-4-hexenoyl-CoA => 3-Methylcrotonyl-CoA. 5-Methyl-3-oxo-4-hexenoyl-CoA + CoA <=> 3-Methylcrotonyl-CoA + Acetyl-CoA (R08095, EC 2.3.1.16). Catalysed by acetyl-CoA acyltransferase: BCM27_02400, BCM27_07960, BCM27_13710, BCM27_17745, BCM27_20460, BCM27_20555.
  cis-2-Methyl-5-isopropylhexa-2,5-dienoyl-CoA => 3-Hydroxy-2,6-dimethyl-5-methylene-heptanoyl-CoA. cis-2-Methyl-5-isopropylhexa-2,5-dienoyl-CoA + H2O <=> 3-Hydroxy-2,6-dimethyl-5-methylene-heptanoyl-CoA (R06411, EC 4.2.1.17). Catalysed by enoyl-CoA hydratase: BCM27_05005, BCM27_16835, BCM27_21650; 3-hydroxyacyl-CoA dehydrogenase / enoyl-CoA hydratase / 3-hydroxybutyryl-CoA epimerase: BCM27_17615, BCM27_23315.
  trans-2-Methyl-5-isopropylhexa-2,5-dienoyl-CoA => 3-Hydroxy-2,6-dimethyl-5-methylene-heptanoyl-CoA. trans-2-Methyl-5-isopropylhexa-2,5-dienoyl-CoA + H2O <=> 3-Hydroxy-2,6-dimethyl-5-methylene-heptanoyl-CoA (R06412, EC 4.2.1.17). Catalysed by enoyl-CoA hydratase: BCM27_05005, BCM27_16835, BCM27_21650; 3-hydroxyacyl-CoA dehydrogenase / enoyl-CoA hydratase / 3-hydroxybutyryl-CoA epimerase: BCM27_17615, BCM27_23315.
  Links (R)-(+)-Citronellal and Citronellate. (R)-(+)-Citronellal + NAD+ + H2O <=> Citronellate + NADH + H+ (R08087, EC 1.2.1.-). Catalysed by citronellol/citronellal dehydrogenase: BCM27_04240.
  Links (S)-(-)-Citronellal and Citronellate. (S)-(-)-Citronellal + NAD+ + H2O <=> Citronellate + NADH + H+ (R08096, EC 1.2.1.-). Catalysed by citronellol/citronellal dehydrogenase: BCM27_04240.
  Links beta-Citronellol and (R)-(+)-Citronellal. beta-Citronellol + NAD+ <=> (R)-(+)-Citronellal + NADH + H+ (R10125, EC 1.1.1.-). Catalysed by citronellol/citronellal dehydrogenase: BCM27_04240.
  Links (-)-Citronellol and (S)-(-)-Citronellal. (-)-Citronellol + NAD+ <=> (S)-(-)-Citronellal + NADH + H+ (R10126, EC 1.1.1.-). Catalysed by citronellol/citronellal dehydrogenase: BCM27_04240.

Name of this pathway: Pinene, camphor and geraniol degradation - Gordonia terrae
KEGG pathway gta00907
Class: Metabolism > Metabolism of terpenoids and polyketides
